Organism: Schrenkiella parvula
Source: MapMan bin assignment (PLAZA 5.0)

Genes assigned to this bin (1):
- Sp2g11410

MapMan bin: RNA processing > organelle machinery > post-transcriptional gene expression regulation > plastidial rRNA processing factor (SOT1)
Identifier: 16.11.5.8
Parent bin: RNA processing > organelle machinery > post-transcriptional gene expression regulation
